Protein modification > phosphorylation > protein dual-specifity phosphatase families > MAP-kinase phosphatase
Cucumis sativus L., MapMan bin assignment (PLAZA 5.0)

Identifier: 18.4.27.1
Parent bin: Protein modification > phosphorylation > protein dual-specifity phosphatase families

Genes assigned to this bin (6):
CsaV3_1G000110 CsaV3_3G043000 CsaV3_5G006730 CsaV3_5G030970 CsaV3_6G018610 CsaV3_6G037850
